A KEGG organism pathway
Organism: Seriola dumerili (greater amberjack) (Eukaryotes > Animals > Fishes > other Teleostei)
The steps and any description are KEGG's general ones. This genome's genes are matched to them by orthology.

Genes
- zgc:153031 (111228663): dihydrofolate reductase-like isoform X1 [K00287; EC 1.5.1.3]
- dhfr (111230380): dihydrofolate reductase [K00287; EC 1.5.1.3]
- mthfd1b (111225814): C-1-tetrahydrofolate synthase, cytoplasmic-like [K00288; EC 1.5.1.5, 3.5.4.9, 6.3.4.3]
- 111229230: betaine--homocysteine S-methyltransferase 1-like [K00544; EC 2.1.1.5]
- 111237735: betaine--homocysteine S-methyltransferase 1-like [K00544; EC 2.1.1.5]
- 111237759: betaine--homocysteine S-methyltransferase 1-like [K00544; EC 2.1.1.5]
- bhmt (111239026): betaine--homocysteine S-methyltransferase 1 [K00544; EC 2.1.1.5]
- zgc:172121 (111238457): uncharacterized protein LOC111238457 [K00547; EC 2.1.1.10]
- mtr (111237088): methionine synthase isoform X1 [K00548; EC 2.1.1.13]
- tyms (111237835): thymidylate synthase [K00560; EC 2.1.1.45]
- 111219034: serine hydroxymethyltransferase, mitochondrial-like [K00600; EC 2.1.2.1]
- shmt2 (111224006): serine hydroxymethyltransferase, mitochondrial [K00600; EC 2.1.2.1]
- shmt1 (111230357): serine hydroxymethyltransferase, cytosolic [K00600; EC 2.1.2.1]
- fpgs (111221170): folylpolyglutamate synthase, mitochondrial [K01930; EC 6.3.2.17]
- mthfs (111218391): 5-formyltetrahydrofolate cyclo-ligase [K01934; EC 6.3.3.2]
- abcc1 (111227973): multidrug resistance-associated protein 1-like [K05665; EC 7.6.2.3]
- abcc6a (111229241): multidrug resistance-associated protein 1-like [K05665; EC 7.6.2.3]
- 111238747: multidrug resistance-associated protein 1-like [K05665; EC 7.6.2.3]
- abcc2 (111234122): canalicular multispecific organic anion transporter 1 [K05666]
- abcc3 (111220347): canalicular multispecific organic anion transporter 2 isoform X1 [K05667]
- abcc5 (111216801): LOW QUALITY PROTEIN: multidrug resistance-associated protein 5 [K05668]
- wu:fb13g09 (111232369): multidrug resistance-associated protein 5-like [K05668]
- 111218898: multidrug resistance-associated protein 4-like [K05673]
- 111222692: multidrug resistance-associated protein 4-like [K05673]
- abcc4 (111222693): LOW QUALITY PROTEIN: multidrug resistance-associated protein 4-like [K05673]
- abcg2b (111216542): ATP-binding cassette sub-family G member 2-like [K05681]
- 111233343: ATP-binding cassette sub-family G member 2-like [K05681]
- abcg2d (111240116): ATP-binding cassette sub-family G member 2-like [K05681]
- slc22a6l (111234425): solute carrier family 22 member 6 [K08203]
- folr (111224128): folate receptor beta [K13649]
- slco2b1 (111221379): solute carrier organic anion transporter family member 2B1-like [K14352]
- slc19a1 (111236696): folate transporter 1 [K14609]
- slc46a1 (111224067): proton-coupled folate transporter [K14613]
- mthfr (111233770): methylenetetrahydrofolate reductase [K25004; EC 1.5.1.53]

This pathway is Folate transport and metabolism - Seriola dumerili (greater amberjack).
KEGG pathway sdu04981
Class: Organismal Systems > Digestive system
